Organism: Leadbetterella byssophila DSM 17132. Proteins placed by automatic annotation (unreviewed entries).

Member: tRNA (guanine(46)-N(7))-methyltransferase (EC 2.1.1.33). Genes: trmB (Lbys_0927, E4RRK9)
  guanosine(46) in tRNA + S-adenosyl-L-methionine = N(7)-methylguanosine(46) in tRNA + S-adenosyl-L-homocysteine [RHEA:42708]

Pathway: N(7)-methylguanine-tRNA biosynthesis (trna modification) in Leadbetterella byssophila DSM 17132.
